# Degradation of flavonoids - Paraburkholderia phymatum
KEGG pathway bph00946
Organism: Paraburkholderia phymatum (Prokaryotes > Bacteria > Betaproteobacteria > Paraburkholderia)
Derived from the reference map by orthology, which does not show that the pathway is active here.
Class: Metabolism > Biosynthesis of other secondary metabolites

[Reactions]
  Daidzin => Daidzein. Daidzin + H2O <=> Daidzein + beta-D-Glucose (R13051, EC 3.2.1.21). Catalysed by beta-glucosidase: Bphy_5434.
  Genistin => Genistein. Genistin + H2O <=> Genistein + beta-D-Glucose (R13052, EC 3.2.1.21). Catalysed by beta-glucosidase: Bphy_5434.
  Isoquercitrin => Quercetin. Isoquercitrin + H2O <=> Quercetin + beta-D-Glucose (R13065, EC 3.2.1.21). Catalysed by beta-glucosidase: Bphy_5434.
  Naringenin 7-O-beta-D-glucoside => Naringenin. Naringenin 7-O-beta-D-glucoside + H2O <=> Naringenin + beta-D-Glucose (R13081, EC 3.2.1.21). Catalysed by beta-glucosidase: Bphy_5434.
